Organism: Salimicrobium jeotgali MJ3, genome GCF_001685435.2 (Bacilli); 10 of 14 orthologous groups of one pathway present.

- GlnS, Glutamyl-tRNA synthetase (COG0008; EC 6.1.1.17): AAV35_RS13300 (WP_008592476.1, 488 aa)
  tRNA(Glu) + L-glutamate + ATP = L-glutamyl-tRNA(Glu) + AMP + diphosphate
- HemA, Glutamyl-tRNA reductase (COG0373; EC 1.2.1.70): AAV35_RS05055 (WP_008588648.1, 457 aa)
  (S)-4-amino-5-oxopentanoate + tRNA(Glu) + NADP(+) = L-glutamyl-tRNA(Glu) + NADPH + H(+)
- HemL, Glutamate-1-semialdehyde aminotransferase (COG0001; EC 5.4.3.8): AAV35_RS05080 (WP_008588653.1, 427 aa), AAV35_RS10050 (WP_008588525.1, 432 aa)
  (S)-4-amino-5-oxopentanoate = 5-aminolevulinate
- HemB, Delta-aminolevulinic acid dehydratase (porphobilinogen synthase) (COG0113; EC 4.2.1.24): AAV35_RS05075 (WP_040609189.1, 327 aa)
  2 5-aminolevulinate = porphobilinogen + 2 H2O + H(+)
- HemC, Porphobilinogen deaminase (COG0181; EC 2.5.1.61): AAV35_RS05065 (WP_008588650.1, 309 aa)
  4 porphobilinogen + H2O = hydroxymethylbilane + 4 NH4(+)
- HemD, Uroporphyrinogen-III synthase (COG1587; EC 4.2.1.75): AAV35_RS05070 (WP_008588651.1, 255 aa)
  hydroxymethylbilane = uroporphyrinogen III + H2O
- HemE, Uroporphyrinogen-III decarboxylase (COG0407; EC 4.1.1.37): AAV35_RS09505 (WP_008590169.1, 345 aa)
  uroporphyrinogen III + 4 H(+) = coproporphyrinogen III + 4 CO2
- HemN, Coproporphyrinogen III oxidase, SAM-dependent (COG0635; EC 1.3.98.3): AAV35_RS05420 (WP_008588759.1, 378 aa)
  coproporphyrinogen III + 2 S-adenosyl-L-methionine = protoporphyrinogen IX + 2 5'-deoxyadenosine + 2 L-methionine + 2 CO2
- HemY, Protoporphyrinogen IX oxidase (COG1232; EC 1.3.3.4): AAV35_RS09495 (WP_008590166.1, 461 aa)
  protoporphyrinogen IX + 3 O2 = protoporphyrin IX + 3 H2O2
- HemH, Protoheme ferro-lyase (ferrochelatase) (COG0276; EC 4.99.1.1): AAV35_RS09500 (WP_008590168.1, 311 aa)
Not found in this genome: HemF (COG0408), FldA (COG0716), HemJ (COG1981), CysG2 (COG1648)

Pathway or system: Heme biosynthesis.
